Organism: Marininema mesophilum. Proteins placed by automatic annotation (unreviewed entries).

Sub-pathway: N-formimidoyl-L-glutamate from L-histidine
Step 1 of 3: histidine ammonia-lyase (EC 4.3.1.3). Genes: hutH (SAMN05444487_102230, A0A1H2SK57)
  L-histidine = trans-urocanate + NH4(+) [RHEA:21232]
Step 2 of 3: urocanate hydratase (EC 4.2.1.49). Genes: hutU (SAMN05444487_1018, A0A1H2PZQ8)
  4-imidazolone-5-propanoate = trans-urocanate + H2O [RHEA:13101]
Step 3 of 3: imidazolonepropionase (EC 3.5.2.7). Genes: hutI (SAMN05444487_1019, A0A1H2PY40)
  4-imidazolone-5-propanoate + H2O = N-formimidoyl-L-glutamate [RHEA:23660]

Pathway: L-histidine degradation into L-glutamate (amino-acid degradation) in Marininema mesophilum.
